# C5-Branched dibasic acid metabolism - Luteolibacter ambystomatis
KEGG pathway lamb00660
Organism: Luteolibacter ambystomatis (Prokaryotes > Bacteria > Verrucomicrobiota > Luteolibacter)
The steps and any description are KEGG's general ones. This genome's genes are matched to them by orthology.
Class: Metabolism > Carbohydrate metabolism

## Isoleucine biosynthesis, pyruvate => 2-oxobutanoate (module M00535, partly present)
(1) Pyruvate => (R)-2-Methylmalate. Reaction R07399. No gene is listed for this step.
(2) (R)-2-Methylmalate <=> 2-Methylmaleate. (R)-2-Methylmalate <=> 2-Methylmaleate + H2O (R03896, EC 4.2.1.35). Catalysed by 3-isopropylmalate/(R)-2-methylmalate dehydratase large subunit: leuC (KBB96_18275); 3-isopropylmalate/(R)-2-methylmalate dehydratase small subunit: leuD (KBB96_18290).
(3) 2-Methylmaleate <=> D-erythro-3-Methylmalate. 2-Methylmaleate + H2O <=> D-erythro-3-Methylmalate (R03898, EC 4.2.1.35). Catalysed by 3-isopropylmalate/(R)-2-methylmalate dehydratase large subunit: leuC; 3-isopropylmalate/(R)-2-methylmalate dehydratase small subunit: leuD.
(4) D-erythro-3-Methylmalate <=> 2-Oxobutanoate. 2-Oxobutanoate + CO2 + NADH + H+ <=> D-erythro-3-Methylmalate + NAD+ (R00994, EC 1.1.1.85). Catalysed by 3-isopropylmalate dehydrogenase: leuB (KBB96_12295).

## Further reactions
- Pyruvate => (S)-2-Acetolactate. (S)-2-Acetolactate + CO2 <=> 2 Pyruvate (R00226, EC 2.2.1.6). Catalysed by acetolactate synthase I/II/III large subunit: ilvB (KBB96_00235); acetolactate synthase I/III small subunit: ilvN (KBB96_00230).
- Itaconate <=> Itaconyl-CoA. ATP + Itaconate + CoA <=> ADP + Orthophosphate + Itaconyl-CoA (R02404, EC 6.2.1.5). Catalysed by succinyl-CoA synthetase alpha subunit: sucD (KBB96_14420); succinyl-CoA synthetase beta subunit: sucC (KBB96_14410).
